Pathway: RNA degradation - Trypanosoma brucei brucei
KEGG pathway tbr03018
Organism: Trypanosoma brucei brucei (Eukaryotes > Protists > Euglenozoa > Kinetoplasts)
The steps and any description are KEGG's general ones. This genome's genes are matched to them by orthology.
Class: Genetic Information Processing > Folding, sorting and degradation

The correct processing, quality control and turnover of cellular RNA molecules are critical to many aspects in the expression of genetic information. In eukaryotes, two major pathways of mRNA decay exist and both pathways are initiated by poly(A) shortening of the mRNA. In the 5' to 3' pathway, this is followed by decapping which then permits the 5' to 3' exonucleolytic degradation of transcripts. In the 3' to 5' pathway, the exosome, a large multisubunit complex, plays a key role. The exosome exists in archaeal cells, too. In bacteria, endoribonuclease E, a key enzyme involved in RNA decay and processing, organizes a protein complex called degradosome. RNase E or R interacts with the phosphate-dependent exoribonuclease polynucleotide phosphorylase, DEAD-box helicases, and additional factors in the RNA-degrading complex.

Interactions and regulation (reference wiring, genes placed by orthology):
* Key: -> activation, -| inhibition, => induced expression, =| repressed expression, --- binding, -+- dissociation, ..> indirect effect, -/- lost interaction, ... state change.
* Tb09.211.0930 [PABPC] -> Tb11.01.5540 [PAN3] (binding/association)
* Tb09.211.0930 [PABPC] -> Tb927.6.600 [CNOT7_8]

Genes:
* Tb927.5.1200: exosome component CSL4 [K07573]
* Tb927.7.4670: ribosomal RNA processing protein 4 [K03679]
* Tb09.160.5160: exosome complex exonuclease RRP40 [K03681]
* Tb11.01.2820: exosome-associated protein 4 [K12587]
* Tb10.6k15.3210: exosome complex exonuclease RRP41A [K11600]
* Tb11.01.8320: exosome-associated protein 2 [K03678]
* Tb927.6.670: ribosomal RNA processing protein 45 [K03678]
* Tb11.02.5380: exosome complex exonuclease RRP44p-like protein [K12585; EC 3.1.13.-]
* Tb927.4.1630: ribosomal RNA processing protein 6 [K12591; EC 3.1.13.-]
* Tb10.6k15.3220: ATP-dependent DEAD/H RNA helicase, putative [K12598; EC 5.6.2.6]
* Tb10.70.6450: transcriptional regulatory protein NOT1 [K12604]
* Tb927.3.1920: hypothetical protein, conserved [K12580]
* Tb927.6.600: CCR4 associated factor, putative [K12581]
* Tb927.4.410: cell differentiation protein, putative [K12606]
* Tb927.6.2810: ABC transporter, putative [K12608]
* Tb10.6k15.2130: ribonuclease, putative [K01148; EC 3.1.13.4]
* Tb09.211.0930: polyadenylate-binding protein 1, putative [K13126]
* Tb11.01.5540: Pab1p-dependent poly(A) ribonuclease subunit, putative [K12572]
* Tb10.70.3290: ATP-dependent DEAD-box RNA helicase, putative [K12614; EC 5.6.2.7]
* Tb927.7.4900: 5'-3' exonuclease XRNA, putative [K12618; EC 3.1.13.-]
* Tb10.70.0610: 5'-3' exoribonuclease XRND, putative [K12619; EC 3.1.13.-]
* Tb927.8.2810: 5'-3' exonuclease XRNC, putative [K12619; EC 3.1.13.-]
* Tb11.01.5535: U6 snRNA-associated Sm-like protein LSm4p [K12623]
* Tb927.5.4030: U6 snRNA-associated Sm-like protein LSm7p [K12626]
* Tb927.3.1780: U6 snRNA-associated Sm-like protein LSm8p [K12627]
* Tb10.70.4740: enolase [K01689; EC 4.2.1.11]
* Tb11.01.8100: enolase, putative [K01689; EC 4.2.1.11]
* Tb927.6.3580: ATP-dependent DEAD/H DNA helicase recQ, putative [K03654; EC 5.6.2.4]
* Tb927.3.3270: ATP-dependent phosphofructokinase [K00850; EC 2.7.1.11]
* Tb927.6.3740: heat shock 70 kDa protein, mitochondrial precursor, putative [K04043]
* Tb927.6.3800: heat shock 70 kDa protein, mitochondrial precursor, putative [K04043]
* Tb927.6.3750: heat shock 70 kDa protein, mitochondrial precursor, putative [K04043]
* Tb10.70.0280: chaperonin Hsp60 [K04077; EC 5.6.1.7]
* Tb11.01.6680: chaperonin Hsp60 mitochondrial precursor [K04077; EC 5.6.1.7]
* Tb10.70.0430: chaperonin Hsp60 [K04077; EC 5.6.1.7]

Related pathways:
* mRNA surveillance pathway
